Organism: Snodgrassella alvi. Proteins placed by automatic annotation (unreviewed entries).

Member: 3-deoxy-8-phosphooctulonate synthase (EC 2.5.1.55). Genes: kdsA (BHC54_04515, A0A2N9X7Q1)
  D-arabinose 5-phosphate + phosphoenolpyruvate + H2O = 3-deoxy-alpha-D-manno-2-octulosonate-8-phosphate + phosphate [RHEA:14053]

Pathway: lipopolysaccharide biosynthesis (bacterial outer membrane biogenesis) in Snodgrassella alvi.
